Glycerol degradation via glycerol kinase pathway in Lentzea alba

Class: Polyol metabolism. Proteins placed by automatic annotation (unreviewed entries).

Sub-pathway: sn-glycerol 3-phosphate from glycerol
Step 1 of 1: glycerol kinase (EC 2.7.1.30). Genes: glpK (G7043_18445, A0A7C9VS16), glpK (G7043_31480, A0A7C9VSL1), glpK (G7043_05760, A0A7C9VVS4), glpK (G7043_31495, A0A7C9W2K2)
  glycerol + ATP = sn-glycerol 3-phosphate + ADP + H(+) [RHEA:21644]
